Vesicle trafficking > post-Golgi trafficking > vesicle tethering > RAB-GTPase activities > B-class RAB GTPase
Populus trichocarpa, MapMan bin assignment (PLAZA 5.0)

Identifier: 22.3.4.1.2
Parent bin: Vesicle trafficking > post-Golgi trafficking > vesicle tethering > RAB-GTPase activities

Genes assigned to this bin (2):
- LOC7478579 (ras-related protein RABB1b)
- LOC18105986 (ras-related protein RABB1c)
